Carbohydrate metabolism

Organism: Drosophila melanogaster
Source: Reactome R-DME-71387

Inferred computationally, by protein orthology, from the curated human pathway; names of forms and residue numbers follow that pathway's proteins.

References, PMID: 23680095

Part of: Metabolism
Sub-pathways:
- Lactose synthesis
- Glycogen metabolism
- Galactose catabolism
- Pentose phosphate pathway
- Glycosaminoglycan metabolism
- Formation of xylulose-5-phosphate
- Blood group systems biosynthesis
- Glucose metabolism
- Lysosomal oligosaccharide catabolism
- Fructose metabolism

Members (sub-pathways included) (163): AGBE, Akr1B, Ald1, Ald2, Aldh, CG10467, CG10638, CG11249, CG12229, CG13369, CG13937, CG14024, CG14309, CG15117, CG15312, CG15385, CG18095, CG18278, CG2767, CG2964, CG30036, CG30037, CG3038, CG31075, CG31637, CG31743, CG31960, CG32055, CG3253, CG33543, CG3534, CG3631, CG5103, CG6083, CG6928, CG7059, CG7069, CG7322, CG7328, CG7362, CG7766, CG7882, CG8036, CG8475, CG9010, CG9485, CG9550, CG9886, CG9961, Chpf, Chsy, Csgalnact, CtsL1, CtsL4, DIP-alpha, DIP-beta, DIP-delta, DIP-gamma, DIP-kappa, DIP-lambda, DIP-theta, DIP-zeta, Dera, Ect3, Eno, FucTA, G6P, Gal, GalT1, Gale, Galt, Gapdh1, Gapdh2, Gbs-70E, Gbs-76A, GlcAT-I, GlcAT-P, GlcAT-S, Glut1, Glyp, Glys, Gyg, Had1, Hex-A, Hex-C, Hex-t1, Hex-t2, Hs2st, Hs3st-A, Hs3st-B, Hs6st, Ids, Idua, LManI, LManII, LManIII, LManIV, LManV, LManVI, Lac, MFS10, MFS16, Naglu, Nrg, Oscillin, PCB, Papss, Papst2, Pepck1, Pepck2, Pfk, Pfrx, Pgd, Pgi, Pgk, Pgls, Pglym78, Pglym87, Pgm1, Pgm2a, Pgm2b, Prestin, PyK, Rpe, Rpi, SP2353, Sdc, Sgsh, Sodh2, Taldo, Tpi, TpnC25D, TpnC4, TpnC41C, TpnC47D, TpnC73F, UGP, Uxs, Zw, azot, beta-Man, beta3GalTII, beta4GalNAcTA, beta4GalNAcTB, beta4GalT7, botv, brn, dally, dlp, fbp, fipi, frc, kon, oxt, pip, sfl, sll, sotv, sut1, sut2, sut3, ttv, vls